A KEGG organism pathway
Organism: Alcaligenes aquatilis (Prokaryotes > Bacteria > Betaproteobacteria > Alcaligenes)
Derived from the reference map by orthology, which does not show that the pathway is active here.
Only part of this genome's gene assignments is listed here.

Reaction sequence 1:
1) D-Fructose 6-phosphate + D-Glyceraldehyde 3-phosphate <=> D-Erythrose 4-phosphate + D-Xylulose 5-phosphate (R01067, EC 2.2.1.1). Catalysed by transketolase: tkt (D3M96_04430).
2) D-Erythrose 4-phosphate + D-Fructose 6-phosphate <=> Sedoheptulose 7-phosphate + D-Glyceraldehyde 3-phosphate. Sedoheptulose 7-phosphate + D-Glyceraldehyde 3-phosphate <=> D-Erythrose 4-phosphate + D-Fructose 6-phosphate (R08575, EC 2.2.1.2). Catalysed by transaldolase: tal (D3M96_05190).
3) Sedoheptulose 7-phosphate + D-Glyceraldehyde 3-phosphate <=> D-Ribose 5-phosphate + D-Xylulose 5-phosphate (R01641, EC 2.2.1.1). Catalysed by transketolase: tkt.
4) D-Xylulose 5-phosphate <=> D-Ribulose 5-phosphate. D-Ribulose 5-phosphate <=> D-Xylulose 5-phosphate (R01529, EC 5.1.3.1). Catalysed by ribulose-phosphate 3-epimerase: D3M96_01235.
5) D-Ribulose 5-phosphate <=> D-Ribose 5-phosphate. D-Ribose 5-phosphate <=> D-Ribulose 5-phosphate (R01056, EC 5.3.1.6). Catalysed by ribose 5-phosphate isomerase A: rpiA (D3M96_06885).

Reaction sequence 2 (genes listed for only part of it):
1) beta-D-Glucose 6-phosphate => D-Glucono-1,5-lactone 6-phosphate. Reaction R02736 or R10907.
2) D-Glucono-1,5-lactone 6-phosphate => 6-Phospho-D-gluconate. Reaction R02035.
3) 6-Phospho-D-gluconate => D-Ribulose 5-phosphate. Reaction R01528 or R10221.
4) D-Ribulose 5-phosphate <=> D-Xylulose 5-phosphate. Reaction R01529 (D3M96_01235), as in step 4 of reaction sequence 1.
5) From the product of step 3: D-Ribulose 5-phosphate <=> D-Ribose 5-phosphate. Reaction R01056 (rpiA), as in step 5 of reaction sequence 1.
6) D-Ribose 5-phosphate + D-Xylulose 5-phosphate <=> Sedoheptulose 7-phosphate + D-Glyceraldehyde 3-phosphate. Reaction R01641 (tkt), as in step 3 of reaction sequence 1.
7) Sedoheptulose 7-phosphate + D-Glyceraldehyde 3-phosphate <=> D-Erythrose 4-phosphate + D-Fructose 6-phosphate. Reaction R08575 (tal), as in step 2 of reaction sequence 1.
8) D-Erythrose 4-phosphate + D-Xylulose 5-phosphate <=> D-Fructose 6-phosphate + D-Glyceraldehyde 3-phosphate. Reaction R01067 (tkt), as in step 1 of reaction sequence 1.
9) D-Fructose 6-phosphate <=> alpha-D-Glucose 6-phosphate. alpha-D-Glucose 6-phosphate <=> D-Fructose 6-phosphate (R13199, EC 5.3.1.9). Catalysed by glucose-6-phosphate isomerase: D3M96_18160.
10) alpha-D-Glucose 6-phosphate <=> beta-D-Glucose 6-phosphate (R02739, EC 5.3.1.9). Catalysed by glucose-6-phosphate isomerase: D3M96_18160.

Further reactions:
D-Fructose 1,6-bisphosphate <=> D-Glyceraldehyde 3-phosphate. D-Fructose 1,6-bisphosphate <=> Glycerone phosphate + D-Glyceraldehyde 3-phosphate (R01068, EC 4.1.2.13). Catalysed by fructose-bisphosphate aldolase, class II: D3M96_04470.
D-Ribose 5-phosphate <=> 5-Phospho-alpha-D-ribose 1-diphosphate. ATP + D-Ribose 5-phosphate <=> AMP + 5-Phospho-alpha-D-ribose 1-diphosphate (R01049, EC 2.7.6.1). Catalysed by ribose-phosphate pyrophosphokinase: D3M96_03825.
D-Fructose 1,6-bisphosphate => D-Fructose 6-phosphate. D-Fructose 1,6-bisphosphate + H2O <=> D-Fructose 6-phosphate + Orthophosphate (R00762, EC 3.1.3.11). Catalysed by fructose-1,6-bisphosphatase I: D3M96_13305.
alpha-D-Glucose 6-phosphate <=> beta-D-Fructose 6-phosphate (R02740, EC 5.3.1.9). Catalysed by glucose-6-phosphate isomerase: D3M96_18160.
D-Glycerate => 2-Phospho-D-glycerate. D-Glycerate + ATP <=> 2-Phospho-D-glycerate + ADP (R08572, EC 2.7.1.165). Catalysed by glycerate 2-kinase: D3M96_03665.
D-Ribose <=> D-Ribose 5-phosphate. ATP + D-Ribose <=> ADP + D-Ribose 5-phosphate (R01051, EC 2.7.1.15). Catalysed by ribokinase: D3M96_09880.
alpha-D-Ribose 1-phosphate <=> D-Ribose 5-phosphate (R01057, EC 5.4.2.2). Catalysed by phosphomannomutase / phosphoglucomutase: D3M96_03760.
Deoxyribose <=> 2-Deoxy-D-ribose 5-phosphate. 2-Deoxy-D-ribose 5-phosphate + ADP <=> Deoxyribose + ATP (R02750, EC 2.7.1.15). Catalysed by ribokinase: D3M96_09880.

The pathway described above: Pentose phosphate pathway - Alcaligenes aquatilis
KEGG pathway aaqu00030
Class: Metabolism > Carbohydrate metabolism

Modules complete in this genome:
PRPP biosynthesis, ribose-5P => PRPP (M00005)
Pentose phosphate pathway, non-oxidative phase, fructose-6P => ribose-5P (M00007)
